Organism: Vanilla planifolia
Source: MapMan bin assignment (PLAZA 5.0)

Genes assigned to this bin (2):
- HPP92_024437
- HPP92_024438

MapMan bin: Protein biosynthesis > ribosome biogenesis > small ribosomal subunit (SSU) > SSU processome > pre-40S ribosomal subunit nuclear assembly > UtpB module > assembly factor (PWP2/UTP1)
Identifier: 17.1.3.2.1.3.5
Parent bin: Protein biosynthesis > ribosome biogenesis > small ribosomal subunit (SSU) > SSU processome > pre-40S ribosomal subunit nuclear assembly > UtpB module
